Organism: Gossypium hirsutum
Source: MapMan bin assignment (PLAZA 5.0)

Genes assigned to this bin (4):
Gohir.A05G287100, Gohir.A10G196700, Gohir.D05G288200, Gohir.D10G203800

MapMan bin: Vesicle trafficking > endocytic trafficking > ESCRT-mediated sorting > ESCRT-III complex > associated component VPS60
Identifier: 22.4.1.3.6
Parent bin: Vesicle trafficking > endocytic trafficking > ESCRT-mediated sorting > ESCRT-III complex
